MapMan bin: Protein biosynthesis > organelle machinery > mitochondrial ribosome > large ribosomal subunit proteome > component mtRPL4
Species: Amborella trichopoda
Database: MapMan bin assignment (PLAZA 5.0)
Identifier: 17.7.1.1.5
Parent bin: Protein biosynthesis > organelle machinery > mitochondrial ribosome > large ribosomal subunit proteome

Genes assigned to this bin (1):
- ATR0307G084
